A KEGG organism pathway
Organism: Nocardia arthritidis (Prokaryotes > Bacteria > Actinomycetota > Nocardia)
Projected from a reference pathway through KEGG orthologs, so not all of it need apply to this organism.
Only part of this genome's gene assignments is listed here.

Reactions
* Long-chain acyl-CoA + Primary alcohol => Wax ester. Long-chain acyl-CoA + Long-chain alcohol <=> CoA + Wax ester (R13459, EC 2.3.1.75). Catalysed by wax synthase / diacylglycerol O-acyltransferase: F5544_13305, F5544_23350, F5544_26465, F5544_36975, F5544_44815.

Name of this pathway: Cutin, suberine and wax biosynthesis - Nocardia arthritidis
KEGG pathway nah00073
Class: Metabolism > Lipid metabolism
